Organism: Oreochromis aureus. Proteins placed by automatic annotation (unreviewed entries).

Member: trimethyllysine dioxygenase (EC 1.14.11.8). Genes: TMLHE (A0A668W133)
  N(6),N(6),N(6)-trimethyl-L-lysine + 2-oxoglutarate + O2 = (3S)-3-hydroxy-N(6),N(6),N(6)-trimethyl-L-lysine + succinate + CO2 [RHEA:14181]
Member: gamma-butyrobetaine dioxygenase (EC 1.14.11.1). Genes: BBOX1 (A0A668U207)
  4-(trimethylamino)butanoate + 2-oxoglutarate + O2 = carnitine + succinate + CO2 [RHEA:24028]

Pathway: carnitine biosynthesis (amine and polyamine biosynthesis) in Oreochromis aureus.
